A KEGG organism pathway
Organism: Cryptococcus deuterogattii (Eukaryotes > Fungi > Basidiomycetes > Tremellomycetes)
The steps and any description are KEGG's general ones. This genome's genes are matched to them by orthology.

Genes
  CNBG_3905: DNA helicase II/ATP-dependent DNA helicase PcrA [K03657; EC 5.6.2.4]
  CNBG_3284: DNA mismatch repair protein PMS2 [K10858]
  CNBG_5222: DNA mismatch repair protein MLH1 [K08734]
  CNBG_3027: DNA mismatch repair protein MSH6 [K08737]
  CNBG_1161: DNA mismatch repair protein MSH2 [K08735]
  CNBG_3801: DNA mismatch repair protein MSH3 [K08736]
  CNBG_0617: DNA mismatch repair protein MLH3 [K08739]
  CNBG_3144: replication factor C subunit 1 [K10754]
  CNBG_2268: replication factor C subunit 2/4 [K10755]
  CNBG_4443: replication factor C subunit 2/4 [K10755]
  CNBG_5123: replication factor C subunit 3/5 [K10756]
  CNBG_5512: replication factor C subunit 3/5 [K10756]
  CNBG_4794: proliferating cell nuclear antigen (pcna) [K04802]
  CNBG_6182: exonuclease 1 [K10746; EC 3.1.-.-]
  CNBG_0712: replication factor A1 [K07466]
  CNBG_0884: replication factor A2 [K10739]
  CNBG_1531: replication factor A3 [K10740]
  CNBG_3215: DNA polymerase delta subunit 1 [K02327; EC 2.7.7.7]
  CNBG_6107: DNA polymerase delta subunit 2 [K02328]
  CNBG_3704: DNA polymerase delta subunit 3 [K03504]
  CNBG_6159: DNA polymerase delta subunit 4 [K03505]
  CNBG_2771: DNA ligase 1 [K10747; EC 6.5.1.1, 6.5.1.6, 6.5.1.7]

The pathway described above: Mismatch repair - Cryptococcus deuterogattii
KEGG pathway cdeu03430
Class: Genetic Information Processing > Replication and repair

DNA mismatch repair (MMR) is a highly conserved biological pathway that plays a key role in maintaining genomic stability. MMR corrects DNA mismatches generated during DNA replication, thereby preventing mutations from becoming permanent in dividing cells. MMR also suppresses homologous recombination and was recently shown to play a role in DNA damage signaling. Defects in MMR are associated with genome-wide instability, predisposition to certain types of cancer including HNPCC, resistance to certain chemotherapeutic agents, and abnormalities in meiosis and sterility in mammalian systems. The Escherichia coli MMR pathway has been extensively studied and is well characterized. In E. coli, the mismatch-activated MutS-MutL-ATP complex licenses MutH to incise the nearest unmethylated GATC sequence. UvrD and an exonuclease generate a gap. This gap is filled by pol III and DNA ligase. The GATC sites are then methylated by Dam. Several human MMR proteins have been identified based on their homology to E. coli MMR proteins. These include human homologs of MutS and MutL. Although E. coli MutS and MutL proteins are homodimers, human MutS and MutL homologs are heterodimers. The role of hemimethylated dGATC sites as a signal for strand discrimination is not conserved from E. coli to human. Human MMR is presumed to be nick-directed in vivo, and is thought to discriminate daughter and template strands using a strand-specific nick.
